Ribosome 50S subunit in Abyssalbus ytuae MT3330

Genome GCF_022807975.1 (Bacteroidota); 33 of 33 orthologous groups present.

- RplA, Ribosomal protein L1 (COG0081): MQE35_RS14185 (WP_255842120.1, 229 aa)
- RplB, Ribosomal protein L2 (COG0090): MQE35_RS11665 (WP_255841566.1, 274 aa)
- RplC, Ribosomal protein L3 (COG0087): MQE35_RS11650 (WP_255841562.1, 205 aa)
- RplD, Ribosomal protein L4 (COG0088): MQE35_RS11655 (WP_255841563.1, 209 aa)
- RplE, Ribosomal protein L5 (COG0094): MQE35_RS11710 (WP_255841575.1, 183 aa)
- RplF, Ribosomal protein L6P/L9E (COG0097): MQE35_RS11725 (WP_255841578.1, 180 aa)
- RplI, Ribosomal protein L9 (COG0359): MQE35_RS15775 (WP_255842460.1, 150 aa)
- RplJ, Ribosomal protein L10 (COG0244): MQE35_RS14190 (WP_255842121.1, 172 aa)
- RplK, Ribosomal protein L11 (COG0080): MQE35_RS14180 (WP_255842118.1, 145 aa)
- RplL, Ribosomal protein L7/L12 (COG0222): MQE35_RS14195 (WP_255842122.1, 125 aa)
- RplM, Ribosomal protein L13 (COG0102): MQE35_RS06935 (WP_255845640.1, 151 aa)
- RplN, Ribosomal protein L14 (COG0093): MQE35_RS11700 (WP_255841573.1, 122 aa)
- RplO, Ribosomal protein L15 (COG0200): MQE35_RS11745 (WP_255841582.1, 150 aa)
- RplP, Ribosomal protein L16/L10AE (COG0197): MQE35_RS11685 (WP_255841570.1, 139 aa)
- RplQ, Ribosomal protein L17 (COG0203): MQE35_RS11785 (WP_255841592.1, 174 aa)
- RplR, Ribosomal protein L18 (COG0256): MQE35_RS11730 (WP_255841579.1, 117 aa)
- RplS, Ribosomal protein L19 (COG0335): MQE35_RS16330 (WP_255842634.1, 116 aa)
- RplT, Ribosomal protein L20 (COG0292): MQE35_RS03045 (WP_255844376.1, 114 aa)
- RplU, Ribosomal protein L21 (COG0261): MQE35_RS10880 (WP_255841404.1, 241 aa)
- RplV, Ribosomal protein L22 (COG0091): MQE35_RS11675 (WP_255841568.1, 135 aa)
- RplW, Ribosomal protein L23 (COG0089): MQE35_RS11660 (WP_255841564.1, 96 aa)
- RplX, Ribosomal protein L24 (COG0198): MQE35_RS11705 (WP_255841574.1, 104 aa)
- RplY, Ribosomal protein L25 (general stress protein Ctc) (COG1825): MQE35_RS10485 (WP_255841324.1, 206 aa)
- RpmA, Ribosomal protein L27 (COG0211): MQE35_RS10885 (WP_255841405.1, 86 aa)
- RpmB, Ribosomal protein L28 (COG0227): MQE35_RS14740 (WP_255842237.1, 78 aa)
- RpmC, Ribosomal protein L29 (COG0255): MQE35_RS11690 (WP_255841571.1, 63 aa)
- RpmD, Ribosomal protein L30/L7E (COG1841): MQE35_RS11740 (WP_255841581.1, 59 aa)
- RpmE, Ribosomal protein L31 (COG0254): MQE35_RS16615 (WP_255842740.1, 83 aa)
- RpmF, Ribosomal protein L32 (COG0333): MQE35_RS08350 (WP_255845909.1, 65 aa)
- RpmG, Ribosomal protein L33 (COG0267): MQE35_RS14745 (WP_219052284.1, 60 aa)
- RpmH, Ribosomal protein L34 (COG0230): MQE35_RS02765 (WP_255844294.1, 52 aa)
- RpmI, Ribosomal protein L35 (COG0291): MQE35_RS03040 (WP_255844374.1, 65 aa)
- RpmJ, Ribosomal protein L36 (COG0257): MQE35_RS11760 (WP_074978891.1, 38 aa)
